# Redox homeostasis > thiol-based redox regulation > thioredoxin activities > nucleoredoxin

Organism: Trifolium pratense
Source: MapMan bin assignment (PLAZA 5.0)

Genes assigned to this bin (7):
TPR.G24629, TPR.G24630, TPR.G36386, TPR.G38206, TPR.G39784, TPR.G40664, TPR.G6178

Identifier: 10.4.3.8
Parent bin: Redox homeostasis > thiol-based redox regulation > thioredoxin activities
